Prupe.1G418600 targets
Prunus persica, PlantRegMap

Method: promoter motif matches that lie in conserved elements or pass the FunTFBS conservation filter

Targets with a functional binding site (FunTFBS) (4):
Prupe.1G555400, Prupe.3G041800, Prupe.6G267100, Prupe.8G172500

Targets with a motif in a conserved element (57):
Prupe.8G138600, Prupe.8G193100, Prupe.2G270700, Prupe.1G165900, Prupe.1G111800, Prupe.6G102300, Prupe.5G127700, Prupe.3G254200, Prupe.4G062800, Prupe.6G318200, Prupe.7G179500, Prupe.3G164600, Prupe.8G163100, Prupe.5G037300, Prupe.3G161200, Prupe.1G454900, Prupe.5G216400, Prupe.1G226100, Prupe.4G062700, Prupe.7G194100, Prupe.4G155400, Prupe.1G560900, Prupe.5G123400, Prupe.6G166900, Prupe.3G109300,
Prupe.8G131100, Prupe.3G310800, Prupe.1G435500, Prupe.5G045900, Prupe.1G435400, Prupe.5G031800, Prupe.8G232500, Prupe.4G163200, Prupe.8G270700, Prupe.4G276200, Prupe.6G078500, Prupe.8G261700, Prupe.3G310100, Prupe.6G271200, Prupe.7G140600, Prupe.1G249600, Prupe.5G150800, Prupe.6G109900, Prupe.1G023600, Prupe.8G247200, Prupe.1G215400, Prupe.7G171300, Prupe.3G027500, Prupe.8G131900, Prupe.2G038700,
Prupe.2G294700, Prupe.8G022200, Prupe.8G105900, Prupe.4G025100, Prupe.6G201600, Prupe.5G013800, Prupe.5G000700
